# Tp1g26970 targets

Organism: Thellungiella parvula
Source: PlantRegMap
Method: promoter motif matches that lie in conserved elements or pass the FunTFBS conservation filter

Targets with a functional binding site (FunTFBS) (6):
Tp1g02630, Tp4g17670, Tp4g26540, Tp4g28160, Tp5g10060, Tp6g17230

Targets with a motif in a conserved element (73):
Tp1g03840, Tp5g24620, Tp3g19160, Tp7g33990, Tp6g40850, Tp2g14390, Tp3g10730, Tp4g00210, Tp4g05360, Tp1g25570, Tp2g20430, Tp3g00820, Tp4g06660, Tp4g28400, Tp6g15930, Tp6g19200, Tp4g12020, Tp5g13820, Tp7g37010, Tp5g10040, Tp3g15470, Tp2g29950, Tp1g12070, Tp3g20050, Tp1g17780,
Tp7g00820, Tp7g37430, Tp4g24470, Tp2g27840, Tp6g01880, Tp2g19340, Tp5g08660, Tp3g17220, Tp4g18490, Tp6g39700, Tp3g24050, Tp1g05390, Tp3g29120, Tp1g18540, Tp5g34680, Tp6g25220, Tp1g18260, Tp1g01760, Tp4g14700, Tp1g14860, Tp1g27680, Tp7g29480, Tp1g05950, Tp2g00890, Tp4g23650,
Tp4g30080, Tp7g27020, Tp5g06820, Tp4g00660, Tp3g10310, Tp3g10740, Tp7g24860, Tp7g33900, Tp5g34590, Tp4g30070, Tp1g24170, Tp5g26790, Tp1g28600, Tp2g02970, Tp7g27740, Tp1g05380, Tp1g18480, Tp3g07250, Tp1g15930, Tp3g00830, Tp3g00720, Tp1g36490, Tp1g03820
